A KEGG organism pathway
Organism: Methanococcoides orientis (Prokaryotes > Archaea > Methanobacteriota > Methanococcoides)
Derived from the reference map by orthology, which does not show that the pathway is active here.

Reactions
L-Leucine <=> 4-Methyl-2-oxopentanoate. L-Leucine + 2-Oxoglutarate <=> 4-Methyl-2-oxopentanoate + L-Glutamate (R01090, EC 2.6.1.42). Catalysed by branched-chain amino acid aminotransferase: ilvE (J7W08_09150).
4-Methyl-2-oxopentanoate => 3-Methylbutanoyl-CoA. 4-Methyl-2-oxopentanoate + CoA + 2 Oxidized ferredoxin <=> 3-Methylbutanoyl-CoA + CO2 + 2 Reduced ferredoxin + H+ (R08566, EC 1.2.7.7). Catalysed by 2-oxoisovalerate ferredoxin oxidoreductase alpha subunit: J7W08_03850; 2-oxoisovalerate ferredoxin oxidoreductase beta subunit: J7W08_03845; 2-oxoisovalerate ferredoxin oxidoreductase delta subunit: J7W08_03855.
Acetyl-CoA <=> Acetoacetyl-CoA. 2 Acetyl-CoA <=> CoA + Acetoacetyl-CoA (R00238, EC 2.3.1.9). Catalysed by acetyl-CoA C-acetyltransferase: J7W08_10850.
Acetyl-CoA + Acetoacetyl-CoA => (S)-3-Hydroxy-3-methylglutaryl-CoA. (S)-3-Hydroxy-3-methylglutaryl-CoA + CoA <=> Acetyl-CoA + H2O + Acetoacetyl-CoA (R01978, EC 2.3.3.10). Catalysed by hydroxymethylglutaryl-CoA synthase: J7W08_10845.
(S)-Methylmalonate semialdehyde => Methylmalonate. (S)-Methylmalonate semialdehyde + NAD+ + H2O <=> Methylmalonate + NADH + H+ (R03869, EC 1.2.1.3). Catalysed by aldehyde dehydrogenase (NAD+): J7W08_04575.
L-Valine <=> 3-Methyl-2-oxobutanoic acid. L-Valine + 2-Oxoglutarate <=> 3-Methyl-2-oxobutanoic acid + L-Glutamate (R01214, EC 2.6.1.42). Catalysed by branched-chain amino acid aminotransferase: ilvE.
3-Methyl-2-oxobutanoic acid => 2-Methylpropanoyl-CoA. 3-Methyl-2-oxobutanoic acid + CoA + 2 Oxidized ferredoxin <=> 2-Methylpropanoyl-CoA + CO2 + 2 Reduced ferredoxin + H+ (R07160, EC 1.2.7.7). Catalysed by 2-oxoisovalerate ferredoxin oxidoreductase alpha subunit: J7W08_03850; 2-oxoisovalerate ferredoxin oxidoreductase beta subunit: J7W08_03845; 2-oxoisovalerate ferredoxin oxidoreductase delta subunit: J7W08_03855.
(S)-3-Methyl-2-oxopentanoic acid => (S)-2-Methylbutanoyl-CoA. (S)-3-Methyl-2-oxopentanoic acid + CoA + 2 Oxidized ferredoxin <=> (S)-2-Methylbutanoyl-CoA + CO2 + 2 Reduced ferredoxin + H+ (R08567, EC 1.2.7.7). Catalysed by 2-oxoisovalerate ferredoxin oxidoreductase alpha subunit: J7W08_03850; 2-oxoisovalerate ferredoxin oxidoreductase beta subunit: J7W08_03845; 2-oxoisovalerate ferredoxin oxidoreductase delta subunit: J7W08_03855.
L-Isoleucine <=> (S)-3-Methyl-2-oxopentanoic acid. L-Isoleucine + 2-Oxoglutarate <=> (S)-3-Methyl-2-oxopentanoic acid + L-Glutamate (R02199, EC 2.6.1.42). Catalysed by branched-chain amino acid aminotransferase: ilvE.

This pathway is Valine, leucine and isoleucine degradation - Methanococcoides orientis.
KEGG pathway melo00280
Class: Metabolism > Amino acid metabolism
